A KEGG organism pathway
Organism: Lucilia cuprina (Australian sheep blowfly) (Eukaryotes > Animals > Insects > Diptera)
Derived from the reference map by orthology, which does not show that the pathway is active here.
Only part of this genome's gene assignments is listed here.

[Interactions and regulation (reference wiring, genes placed by orthology)]
  The complex of 111677709 [IGF1R] + 111675091 [INS] indirectly activates Ras85D/Ras64B.
  Ras85D/Ras64B indirectly activates Pdk1.
  Pdk1 activates Akt by phosphorylation.
  Akt inhibits the complex of gig + Tsc1 by phosphorylation.
  The complex of gig + Tsc1 inhibits Rheb.
  Rheb activates the complex of raptor + Tor + Lst8.
  The complex of raptor + Tor + Lst8 activates Tap42 and S6k.
  The complex of raptor + Tor + Lst8 inhibits Atg1 and 111684618 [ATG13] by phosphorylation.
  Tap42 activates mts.
  mts inhibits Atg1 by dephosphorylation.
  Atg1 activates 111680345 [ATG2], Atg17, 111684618 [ATG13] and Atg6 by phosphorylation.
  Atg1 activates Atg14.
  Atg1 binds Atg101.
  111684618 [ATG13] activates Atg9, Atg14 and Tango5.
  111684618 [ATG13] binds Atg17 and Atg101.
  Atg17 activates Atg16.
  Tango5 activates Atg6.
  Atg6 activates Pi3K59F.
  Pi3K59F activates 1-Phosphatidyl-D-myo-inositol by phosphorylation.
  Atg14 binds Atg6.
  111680345 [ATG2] binds Atg18a/111687393 [WIPI1_2]/111687867 [WDR45].
  Atg18a/111687393 [WIPI1_2]/111687867 [WDR45] activates Atg16.
  Pi3K92E/Pi3K21B activates Phosphatidylinositol-3,4,5-trisphosphate by phosphorylation.
  Phosphatidylinositol-3,4,5-trisphosphate activates Pdk1.
  Dsor1 activates rl by phosphorylation.
  rl activates the complex of gig + Tsc1 by phosphorylation.
  Rab39/111685654 [RAB8A] binds GDP.
  Rab39/111685654 [RAB8A] binds GTP.
  sima indirectly activates BNIP3.
  BNIP3 inhibits Rheb.
  Pkcdelta activates bsk/111677462 [JNK]/111677464 [JNK].
  The complex of RagA-B + RagC-D activates the complex of raptor + Tor + Lst8.
  Lst8 binds Tor.
  Lkb1 activates AMPKalpha by phosphorylation.
  AMPKalpha activates the complex of gig + Tsc1 by phosphorylation.
  AMPKalpha inhibits raptor by phosphorylation.
  raptor binds Tor.
  111683000 [CAMKK2] activates AMPKalpha by phosphorylation.
  111684006 [MAP3K7]/124418809 [MAP3K7]/124419124 [MAP3K7] activates AMPKalpha by phosphorylation.
  Pka-C1 inhibits AMPKalpha, Atg1, 111684618 [ATG13] and Atg8a by phosphorylation.
  Itpr inhibits Atg6.
  Traf6 activates Atg1 by ubiquitination.
  TP53INP activates Tango5 and Atg8a.
  Syx17 activates Atg14.
  Spt20 activates Atg9.
  EndoB activates 111688481 [UVRAG] and Atg9.
  111688481 [UVRAG] indirectly inhibits Atg14.
  111688481 [UVRAG] activates Rubicon and Atg6.
  Rubicon indirectly inhibits Pi3K59F.
  Ire1 indirectly activates bsk/111677462 [JNK]/111677464 [JNK].
  PEK activates eIF2alpha by phosphorylation.
  Gcn2 activates eIF2alpha by phosphorylation.
  Dsp1 activates Atg6.
  Vps15 activates Pi3K59F.
  111680327 [MTMR3_4] inhibits 1-Phosphatidyl-1D-myo-inositol 3-phosphate by dephosphorylation.
  1-Phosphatidyl-1D-myo-inositol 3-phosphate activates Atg18a/111687393 [WIPI1_2]/111687867 [WDR45] and 111679262 [ZFYVE1].
  EDTP inhibits 1-Phosphatidyl-1D-myo-inositol 3-phosphate by dephosphorylation.
  Atg7 activates Atg12 and Atg8a.
  Atg12 binds Atg5.
  Atg10 activates Atg12.
  Atg16 binds the complex of Atg5 + Atg12.
  The complex of Atg12 + Atg5 + Atg16 activates Atg3.
  The complex of Atg12 + Atg5 + Atg16 indirectly activates Atg8a.
  Atg3 activates Atg8a.
  Atg4b/Atg4a activates Atg8a.
  Phosphatidylethanolamine binds Atg8a.
  Atg8a binds 111684888 [WDFY3].
  111684888 [WDFY3] binds RpL40/RpS27A/111686161 [UBB_C].
  Syx17 binds Snap29.
  Ykt6 binds Snap29.
  Snap29 binds Syx7.
  Atg8a binds Epg5, Plekhm1, Vps11 group (Vps11, dor, car, Vps39, lt, 111680964 [VPS16], 124421375 [VPS16]), Bruce and Grasp65.
  Epg5 binds Rab7.
  Grasp65 binds Lamp1.
  Vps11 group binds Rab7.
  Plekhm1 binds Rab7.

[Genes]
  Pi3K59F (111677355): phosphatidylinositol 3-kinase catalytic subunit type 3 [K00914; EC 2.7.1.137]
  Pi3K92E (111678878): phosphatidylinositol 4,5-bisphosphate 3-kinase catalytic subunit beta isoform [K00922; EC 2.7.1.153]
  CtsB (111690963): cathepsin B [K01363; EC 3.4.22.1]
  111683219: cathepsin L [K01365; EC 3.4.22.15]
  111684261: uncharacterized protein LOC111684261 [K01365; EC 3.4.22.15]
  111684561: procathepsin L [K01365; EC 3.4.22.15]
  111689925: procathepsin L [K01365; EC 3.4.22.15]
  111677605: lysosomal aspartic protease-like [K01379; EC 3.4.23.5]
  111685051: lysosomal aspartic protease [K01379; EC 3.4.23.5]
  111686728: lysosomal aspartic protease-like [K01379; EC 3.4.23.5]
  111686731: lysosomal aspartic protease-like [K01379; EC 3.4.23.5]
  111686732: lysosomal aspartic protease-like [K01379; EC 3.4.23.5]
  111686734: lysosomal aspartic protease-like [K01379; EC 3.4.23.5]
  Pi3K21B (111686430): phosphatidylinositol 3-kinase regulatory subunit gamma [K02649]
  RpL40 (111686969): ubiquitin-large subunit ribosomal protein L40e [K02927]
  RpS27A (111689191): ubiquitin-40S ribosomal protein S27a [K02977]
  Traf6 (111674929): TNF receptor-associated factor 6 [K03175; EC 2.3.2.27]
  eIF2alpha (111681148): eukaryotic translation initiation factor 2 subunit 1 [K03237]
  Pka-C1 (111680287): cAMP-dependent protein kinase catalytic subunit 1 [K04345; EC 2.7.11.11]
  Dsor1 (111685490): dual specificity mitogen-activated protein kinase kinase dSOR1 isoform X1 [K04368; EC 2.7.12.2]
  rl (111675135): mitogen-activated protein kinase ERK-A [K04371; EC 2.7.11.24]
  mts (111680733): serine/threonine-protein phosphatase PP2A [K04382; EC 3.1.3.16]
  111684006: mitogen-activated protein kinase kinase kinase 7-like [K04427; EC 2.7.11.25]
  124418809: serine/threonine-protein kinase STY17-like [K04427; EC 2.7.11.25]
  124419124: mitogen-activated protein kinase kinase kinase 7-like isoform X1 [K04427; EC 2.7.11.25]
  111677462: stress-activated protein kinase JNK-like [K04440; EC 2.7.11.24]
  111677464: stress-activated protein kinase JNK-like [K04440; EC 2.7.11.24]
  bsk (111687549): stress-activated protein kinase JNK isoform X1 [K04440; EC 2.7.11.24]
  Akt (111690303): RAC serine/threonine-protein kinase [K04456; EC 2.7.11.1]
  111675091: probable insulin-like peptide 5 [K04526]
  S6k (111684608): ribosomal protein S6 kinase beta-2 [K04688; EC 2.7.11.1]
  Itpr (111689930): inositol 1,4,5-triphosphate receptor type 1 [K04958]
  111677709: insulin-like receptor [K05087; EC 2.7.10.1]
  IKKepsilon (111681682): serine/threonine-protein kinase TBK1 [K05410; EC 2.7.11.10]
  Pkcdelta (111686565): muscle M-line assembly protein unc-89 isoform X1 [K06068; EC 2.7.11.13]
  Pdk1 (111687838): 3-phosphoinositide-dependent protein kinase 1 isoform X1 [K06276; EC 2.7.11.1]
  Lamp1 (111679192): lysosome-associated membrane glycoprotein 1 [K06528]
  AMPKalpha (111676734): 5'-AMP-activated protein kinase catalytic subunit alpha-2 [K07198; EC 2.7.11.31]
  Tor (111683351): serine/threonine-protein kinase Tor isoform X1 [K07203; EC 2.7.11.1]
  raptor (111677467): regulatory-associated protein of mTOR [K07204]
  Tsc1 (111683384): tuberous sclerosis 1 [K07206]
  gig (111686314): tuberous sclerosis 2 [K07207]
  Rheb (111678411): GTP-binding protein Rheb homolog [K07208]
  Lkb1 (111690492): serine/threonine-protein kinase stk11 [K07298; EC 2.7.11.1]
  111683000: probable myosin light chain kinase DDB_G0279831 isoform X1 [K07359; EC 2.7.11.17]
  Ras85D (111690223): ras-like protein 1 [K07827]
  Ras64B (111686641): ras-like protein 2 [K07830]
  Rab1 (111683257): ras-related protein Rab-1A [K07874]
  Rab7 (111688063): ras-related protein rab7 [K07897; EC 3.6.5.2]
  111685654: ras-related protein Rab-8B [K07901]
  Rab39 (111684339): ras-related protein Rab-39B [K07925]
  Lst8 (111691219): protein LST8 homolog [K08266]
  sima (111680930): hypoxia-inducible factor 1 alpha [K08268]
  Atg1 (111683141): serine/threonine-protein kinase unc-51 [K08269; EC 2.7.11.1]
  111684618: autophagy-related protein 13 homolog [K08331]
  Vps15 (111682634): phosphoinositide 3-kinase regulatory subunit 4 [K08333; EC 2.7.11.1]
  Atg6 (111687145): beclin-1-like protein [K08334]
  Atg12 (111685366): autophagy protein 12-like [K08336]
  Atg7 (111684868): ubiquitin-like modifier-activating enzyme ATG7 [K08337]
  Atg5 (111687638): autophagy protein 5 [K08339]
  Atg8a (111685188): gamma-aminobutyric acid receptor-associated protein [K08341]
  Atg4b (111679667): cysteine protease ATG4C isoform X1 [K08342; EC 3.4.22.-]
  Atg4a (111680547): cysteine protease ATG4B isoform X1 [K08342; EC 3.4.22.-]
  Atg3 (111681918): ubiquitin-like-conjugating enzyme ATG3 [K08343]
  Syx7 (111680992): syntaxin-7 [K08488]
  Syx17 (111675715): syntaxin-17 [K08491]
  Snap29 (111687337): synaptosomal-associated protein 29 [K08509]
  Ykt6 (111684205): synaptobrevin homolog YKT6 [K08516]
  111686161: polyubiquitin-C [K08770]
  Ire1 (111676783): serine/threonine-protein kinase/endoribonuclease IRE1 [K08852; EC 2.7.11.1, 3.1.26.-]
  PEK (111684872): eukaryotic translation initiation factor 2-alpha kinase [K08860; EC 2.7.11.1]
  Bruce (111690528): baculoviral IAP repeat-containing protein 6 [K10586; EC 2.3.2.23]
  Dsp1 (111684194): high mobility group protein DSP1 isoform X1 [K10802]
  EndoB (111688263): endophilin-B1 isoform X2 [K11248]
  BNIP3 (111690028): BCL2/adenovirus E1B 19 kDa protein-interacting protein 3 isoform X1 [K15464]
  RagA-B (111687710): Ras-related GTP-binding protein A/B [K16185]
  RagC-D (111687325): Ras-related GTP-binding protein C/D [K16186]
  Gcn2 (111676371): eIF-2-alpha kinase GCN2 [K16196; EC 2.7.11.1]
  Atg17 (111676528): RB1-inducible coiled-coil protein 1 [K17589]
  111679262: zinc finger FYVE domain-containing protein 1-like isoform X1 [K17603]
  Tap42 (111681316): immunoglobulin-binding protein 1 [K17606]
  Atg10 (111689686): ubiquitin-like-conjugating enzyme ATG10 [K17888]
  Atg14 (111679673): beclin 1-associated autophagy-related key regulator [K17889]
  Atg16 (111683416): autophagy-related protein 16 isoform X1 [K17890]
  111680345: autophagy-related protein 2 homolog A [K17906]
  Atg9 (111679105): autophagy-related protein 9A [K17907]
  111687393: WD repeat domain phosphoinositide-interacting protein 2 isoform X1 [K17908]
  Atg18a (111689616): WD repeat domain phosphoinositide-interacting protein 2 isoform X1 [K17908]
  111680327: myotubularin-related protein 3 isoform X1 [K18082; EC 3.1.3.48, 3.1.3.64, 3.1.3.95]
  EDTP (111679471): myotubularin-related protein 14 [K18086; EC 3.1.3.64, 3.1.3.95]
  Rubicon (111674806): run domain Beclin-1-interacting and cysteine-rich domain-containing protein isoform X1 [K19330]
  Atg101 (111676029): autophagy-related protein 101 [K19730]
  Vps11 (111683914): vacuolar protein sorting-associated protein 11 homolog [K20179]
  111680964: vacuolar protein sorting-associated protein 16 homolog [K20180]
  124421375: vacuolar protein sorting-associated protein 16 homolog [K20180]
  dor (111680346): vacuolar protein sorting-associated protein 18 homolog [K20181]
  car (111677111): vacuolar protein sorting-associated protein 33A [K20182]
  Vps39 (111679371): vam6\/Vps39-like protein [K20183]
  lt (111679242): vacuolar protein sorting-associated protein 41 homolog [K20184]
  Spt20 (111691134): transcription factor SPT20 homolog [K21245]
  TP53INP (111685992): tumor protein p53-inducible nuclear protein 2 [K21247]
  Tango5 (111676738): vacuole membrane protein 1 [K21248]
  111688481: UV radiation resistance-associated gene protein [K21249]
  111684888: WD repeat and FYVE domain-containing protein 3 [K22262]
  111687867: WD repeat domain phosphoinositide-interacting protein 3 [K22991]
  Plekhm1 (111675905): uncharacterized protein LOC111675905 [K23282]
  Epg5 (111682639): ectopic P granules protein 5 homolog isoform X1 [K23883]
  Grasp65 (111682656): Golgi reassembly-stacking protein [K26797]

Name of this pathway: Autophagy - animal - Lucilia cuprina (Australian sheep blowfly)
KEGG pathway lcq04140
Class: Cellular Processes > Transport and catabolism
